(R)-pantothenate biosynthesis in Mesobacillus selenatarsenatis SF-1

Class: Cofactor biosynthesis. Proteins placed by automatic annotation (unreviewed entries).

Sub-pathway: (R)-pantoate from 3-methyl-2-oxobutanoate
Step 1 of 2: 3-methyl-2-oxobutanoate hydroxymethyltransferase (EC 2.1.2.11). Genes: panB (SAMD00020551_0748, A0A0A8WY69)
  (6R)-5,10-methylene-5,6,7,8-tetrahydrofolate + 3-methyl-2-oxobutanoate + H2O = 2-dehydropantoate + (6S)-5,6,7,8-tetrahydrofolate [RHEA:11824]
Step 2 of 2: 2-dehydropantoate 2-reductase (EC 1.1.1.169). Genes: SAMD00020551_1351 (A0A0A8WZV7), SAMD00020551_1829 (A0A0A8X165), SAMD00020551_1340 (A0A0A8X2D9), SAMD00020551_2267 (A0A0A8X4B9)
  (R)-pantoate + NADP(+) = 2-dehydropantoate + NADPH + H(+) [RHEA:16233]

Sub-pathway: beta-alanine from L-aspartate
Step 1 of 1: aspartate 1-decarboxylase (EC 4.1.1.11). Genes: panD (SAMD00020551_0746, A0A0A8X377)
  L-aspartate + H(+) = beta-alanine + CO2 [RHEA:19497]

Sub-pathway: (R)-pantothenate from (R)-pantoate and beta-alanine
Step 1 of 1: pantoate--beta-alanine ligase (AMP-forming) (EC 6.3.2.1). Genes: panC (SAMD00020551_0747, A0A0A8X0Q2)
  (R)-pantoate + beta-alanine + ATP = (R)-pantothenate + AMP + diphosphate + H(+) [RHEA:10912]
